A KEGG organism pathway
Organism: Candidatus Njordibacter sp. Uisw_002 (Prokaryotes > Bacteria > other Gammaproteobacteria > Njordibacter)
Genes are placed on KEGG's reference pathway by orthology. The organism may not use every step.
Only part of this genome's gene assignments is listed here.

Genes:
pnp (ABXT42_10575): (GenBank) polyribonucleotide nucleotidyltransferase [K00962; EC 2.7.7.8]
ruvC (ABXT42_04855): (GenBank) crossover junction endodeoxyribonuclease RuvC [K01159; EC 3.1.21.10]
dnaB (ABXT42_09465): (GenBank) replicative DNA helicase [K02314; EC 5.6.2.3]
dnaG (ABXT42_09015): (GenBank) DNA primase [K02316; EC 2.7.7.101]
polA (ABXT42_00165): (GenBank) DNA polymerase I [K02335; EC 2.7.7.7]
dnaE (ABXT42_01795): (GenBank) DNA polymerase III subunit alpha [K02337; EC 2.7.7.7]
dnaN (ABXT42_00010): (GenBank) DNA polymerase III subunit beta [K02338; EC 2.7.7.7]
ABXT42_01640: DNA polymerase III subunit chi [K02339; EC 2.7.7.7]
holA (ABXT42_08655): (GenBank) DNA polymerase III subunit delta [K02340; EC 2.7.7.7]
ABXT42_05675: DNA polymerase III subunit delta' [K02341; EC 2.7.7.7]
ABXT42_03905: exonuclease domain-containing protein [K02342; EC 2.7.7.7]
ABXT42_04740: 3'-5' exonuclease [K02342; EC 2.7.7.7]
dnaQ (ABXT42_05775): (GenBank) DNA polymerase III subunit epsilon [K02342; EC 2.7.7.7]
dnaX (ABXT42_07010): (GenBank) DNA polymerase III subunit gamma/tau [K02343; EC 2.7.7.7]
ssb (ABXT42_09815): single-strand DNA-binding protein [K03111]
ABXT42_04325: DNA topoisomerase III [K03169; EC 5.6.2.1]
ruvB (ABXT42_04865): (GenBank) Holliday junction branch migration DNA helicase RuvB [K03551; EC 5.6.2.4]
recA (ABXT42_01865): recombination protein RecA [K03553]
ABXT42_02935: AAA family ATPase [K03581; EC 3.1.11.5]
recB (ABXT42_02930): (GenBank) exodeoxyribonuclease V subunit beta [K03582; EC 3.1.11.5]
recC (ABXT42_02925): (GenBank) exodeoxyribonuclease V subunit gamma [K03583; EC 3.1.11.5]
recO (ABXT42_10360): DNA repair protein RecO (recombination protein O) [K03584]
recF (ABXT42_00015): DNA replication and repair protein RecF [K03629]
recN (ABXT42_10730): DNA repair protein RecN (Recombination protein N) [K03631]
recQ (ABXT42_04655): (GenBank) DNA helicase RecQ [K03654; EC 5.6.2.4]
recG (ABXT42_00300): (GenBank) ATP-dependent DNA helicase RecG [K03655; EC 5.6.2.4]
uvrD (ABXT42_11100): (GenBank) DNA helicase II [K03657; EC 5.6.2.4]
ABXT42_01070: primosomal protein N' [K04066; EC 5.6.2.4]
recJ (ABXT42_09350): single-stranded-DNA-specific exonuclease [K07462; EC 3.1.-.-]

This pathway is Homologous recombination - Candidatus Njordibacter sp. Uisw_002.
KEGG pathway njo03440
Class: Genetic Information Processing > Replication and repair

Homologous recombination (HR) is essential for the accurate repair of DNA double-strand breaks (DSBs), potentially lethal lesions. HR takes place in the late S-G2 phase of the cell cycle and involves the generation of a single-stranded region of DNA, followed by strand invasion, formation of a Holliday junction, DNA synthesis using the intact strand as a template, branch migration and resolution. It is investigated that RecA/Rad51 family proteins play a central role. The breast cancer susceptibility protein Brca2 and the RecQ helicase BLM (Bloom syndrome mutated) are tumor suppressors that maintain genome integrity, at least in part, through HR.
